Biosynthesis of unsaturated fatty acids - Thiohalobacter sp. COW1
KEGG pathway thic01040
Organism: Thiohalobacter sp. COW1 (Prokaryotes > Bacteria > other Gammaproteobacteria > Thiohalobacter)
Derived from the reference map by orthology, which does not show that the pathway is active here.
Only part of this genome's gene assignments is listed here.
Class: Metabolism > Lipid metabolism

[Reactions]
* Palmitoyl-CoA => Hexadecanoic acid. Palmitoyl-CoA + H2O <=> CoA + Hexadecanoic acid (R01274, EC 3.1.2.2, 3.1.2.-). Catalysed by acyl-CoA thioesterase I: TspCOW1_14210; acyl-CoA thioesterase: TspCOW1_08000.
* Stearoyl-CoA => Oleoyl-CoA. Stearoyl-CoA + 2 Ferrocytochrome b5 + Oxygen + 2 H+ <=> Oleoyl-CoA + 2 Ferricytochrome b5 + 2 H2O (R02222, EC 1.14.19.1). Catalysed by stearoyl-CoA desaturase (Delta-9 desaturase): TspCOW1_27580.
* Palmitoyl-CoA => Palmitoleoyl-CoA. Palmitoyl-CoA + 2 Ferrocytochrome b5 + Oxygen + 2 H+ <=> Palmitoleoyl-CoA + 2 Ferricytochrome b5 + 2 H2O (R12173, EC 1.14.19.1). Catalysed by stearoyl-CoA desaturase (Delta-9 desaturase): TspCOW1_27580.
